# Folate transport and metabolism - Kocuria rhizophila
KEGG pathway krh04981
Organism: Kocuria rhizophila (Prokaryotes > Bacteria > Actinomycetota > Kocuria)
Projected from a reference pathway through KEGG orthologs, so not all of it need apply to this organism.
Class: Organismal Systems > Digestive system

Genes
- KRH_06870: hypothetical protein [K01934; EC 6.3.3.2]
- folA (KRH_05680): dihydrofolate reductase [K00287; EC 1.5.1.3]
- glyA (KRH_18000): serine hydroxymethyltransferase [K00600; EC 2.1.2.1]
- thyA (KRH_05690): thymidylate synthase [K00560; EC 2.1.1.45]
